Organism: Chara braunii
Source: MapMan bin assignment (PLAZA 5.0)

Amylase activities (3):
CBR_g17035, CBR_g45721, CBR_g55247

Activities (1):
CBR_g494

Plastidial glucanotransferase (2):
CBR_g16839, CBR_g31505

MapMan bin: Carbohydrate metabolism > starch metabolism > degradation > hydrolysis and phosphorolysis
Identifier: 3.2.3.3
Parent bin: Carbohydrate metabolism > starch metabolism > degradation
Child terms with annotated genes: Carbohydrate metabolism > starch metabolism > degradation > hydrolysis and phosphorolysis > amylase activities (3); Carbohydrate metabolism > starch metabolism > degradation > hydrolysis and phosphorolysis > starch-debranching activities (1); Carbohydrate metabolism > starch metabolism > degradation > hydrolysis and phosphorolysis > plastidial glucanotransferase (DPE1) (2)
